NAD salvage pathway V (PNC V cycle)

Organism: Zea mays Oh43
Source: MaizeGDB_E2P2_Oh43 E2P2 pathway table (computationally predicted pathway/genome database)

Identifier: PWY3O-4107
Synonyms: Preiss-Handler pathway
Pathway class: NAD Biosynthesis
Linked pathways: β-nicotinate D-ribonucleotide -> NAD de novo biosynthesis II (from tryptophan) -> nicotinate riboside salvage pathway I; nicotinamide -> nicotinamide riboside salvage pathway II; NAD+ -> NAD salvage pathway IV (from nicotinamide riboside)
Evidence in the reference record: computational
References: PMID 11884393

Summary (from the reference record of this pathway):
Nicotinamide adenine dinucleotide (NAD) is an essential cofactor for cellular redox reactions and energy metabolism. NAD also has been shown to be an important substrate in a variety of biological processes, including transcriptional regulation, DNA repair, calcium-dependent signaling pathways, calorie-restriction-mediated life-span extension and age-associated diseases [PMID 12736687, 12648681]. NAD appears to affect these processes by regulating the Sir2p family of NAD-dependent deacetylases (Sirtuins) [PMID 12648681]. 

There are a number of pathways for NAD biosynthesis. In yeast and most other organisms, the two major pathways are de novo synthesis of NAD (the de novo pathway) and regeneration of NAD from its nicotinamide degradation products (the NAD salvage pathway) [PMID 12972620, 12648681]. NAD is synthesized de novo from tryptophan via kynurenine [PMID 12972620]. In this pathway tryptophan is converted to nicotinic acid mononucleotide (NAMN) in 6 enzymatic steps (catalyzed by Bna1-2p, and Bna4-7p) and one non-enzymatic step [PMID 12972620]. At NAMN the de novo pathway converges with the NAD salvage pathway and the last two steps to NAD are shared [PMID 12972620, 12648681]. In the yeast NAD salvage pathway, the vitamin precursors nicotinamide and nicotinic acid are converted to NAMN, the point of convergence with the de novo pathway [PMID 12648681]. The steps from nicotinic acid to NAD were elucidated by Preiss and Handler and are sometimes referred to as the Preiss-Handler pathway [PMID 13416279, 13563526]. Yeast can also import extracellular nicotinic acid into the cell by the permease Tna1p and then convert it into NAD via the Preiss-Handler pathway [PMID 12648681].

There are four additional pathways for synthesizing NAD in yeast: two salvage pathways from the vitamin precursor nicotinamide riboside (NR) and two salvage pathways from nicotinic acid riboside (NaR) [PMID 15137942, 17482543, 17914902]. Three of these salvage pathways converge first with the NAD salvage pathway and then with the de novo pathway, while the fourth, the NR salvage pathway I, is independent of both of these pathways. In the NR salvage pathway I, NR is phosphorylated to nicotinamide mononucleotide by the kinase Nrk1p, and then adenylated to NAD by Nma1p or Nma2p [PMID 15137942]. Bacteria such as Haemophilus influenza that lack the enzymes of the de novo and Preiss-Handler pathway can synthesize NAD from NR and nicotinamide mononucleotide as well [PMID 15137942]. Humans also appear to have this NR salvage pathway [PMID 15137942]. Yeast have a second NR salvage pathway (NR salvage pathway II) that is independent of Nrk1p; in NR salvage pathway II NR is split into a ribosyl product and nicotinamide, which is subsequently converted to NAD via enzymes of the NAD salvage pathway and de novo pathway [PMID 17482543]. The initial steps in the two NaR salvage pathways are similar to those of the NR salvage pathways and are catalyzed by the same enzymes; Nrk1p catalyzes the first step in the NR and NaR salvage pathways I and Urh1p and Pnp1p catalyze the first steps of the NR and NaR salvage pathways II [PMID 17914902].

Reaction steps:
1. nicotinamide + H2O => ammonium + nicotinate (EC 3.5.1.19; NICOTINAMID-RXN)
   enzyme: nicotinamidase, encoded by Zm00039ab054980, Zm00039ab077110, Zm00039ab187860, Zm00039ab221480, Zm00039ab242280, Zm00039ab251890, Zm00039ab260670
   follows step 5
2. nicotinate + 5-phospho-α-D-ribose 1-diphosphate + ATP + H2O => β-nicotinate D-ribonucleotide + diphosphate + ADP + phosphate (EC 6.3.4.21; NICOTINATEPRIBOSYLTRANS-RXN)
   enzyme: nicotinate phosphoribosyltransferase, encoded by Zm00039ab064240, Zm00039ab083380, Zm00039ab431980
3. β-nicotinate D-ribonucleotide + ATP + H+ => nicotinate adenine dinucleotide + diphosphate (EC 2.7.7.18; NICONUCADENYLYLTRAN-RXN)
   enzyme: nicotinate-nucleotide adenylyltransferase, encoded by Zm00039ab195560
4. ATP + nicotinate adenine dinucleotide + L-glutamine + H2O => H+ + L-glutamate + AMP + diphosphate + NAD+ (EC 6.3.5.1; NAD-SYNTH-GLN-RXN)
   enzyme: NAD(+) synthase (glutamine-hydrolyzing), encoded by Zm00039ab095430
5. a [histone]-N6-acetyl-L-lysine + NAD+ + H2O => a [histone]-L-lysine + 2''-O-acetyl-ADP-ribose + nicotinamide (EC 2.3.1.286; RXN-15025)
   no enzyme is linked to this step in the database

Genes (12): Zm00039ab054980, Zm00039ab077110, Zm00039ab187860, Zm00039ab221480, Zm00039ab242280, Zm00039ab251890, Zm00039ab260670, Zm00039ab064240, Zm00039ab083380, Zm00039ab431980, Zm00039ab195560, Zm00039ab095430
